Glycine biosynthesis in Rhodococcus maanshanensis

Class: Amino-acid biosynthesis. Proteins placed by automatic annotation (unreviewed entries).

Sub-pathway: glycine from L-serine
Step 1 of 1: glycine hydroxymethyltransferase (EC 2.1.2.1). Genes: glyA (SAMN05444583_106134, A0A1H7MU41), glyA (SAMN05444583_13114, A0A1H7X7N6)
  (6R)-5,10-methylene-5,6,7,8-tetrahydrofolate + glycine + H2O = (6S)-5,6,7,8-tetrahydrofolate + L-serine [RHEA:15481]
